# Inositol phosphate metabolism - Micromonospora chalcea
KEGG pathway mchl00562
Organism: Micromonospora chalcea (Prokaryotes > Bacteria > Actinomycetota > Micromonospora)
The steps and any description are KEGG's general ones. This genome's genes are matched to them by orthology.
Class: Metabolism > Carbohydrate metabolism

## Reactions
* 1D-myo-Inositol 3-phosphate => myo-Inositol. 1D-myo-Inositol 3-phosphate + H2O <=> myo-Inositol + Orthophosphate (R01187, EC 3.1.3.25). Catalysed by myo-inositol-1(or 4)-monophosphatase: PVK74_07125, PVK74_08640, PVK74_12735, PVK74_29185.
* Inositol 1-phosphate => myo-Inositol. Inositol 1-phosphate + H2O <=> myo-Inositol + Orthophosphate (R01185, EC 3.1.3.25). Catalysed by myo-inositol-1(or 4)-monophosphatase: PVK74_07125, PVK74_08640, PVK74_12735, PVK74_29185.
* myo-Inositol <=> 2,4,6/3,5-Pentahydroxycyclohexanone. myo-Inositol + NAD+ <=> 2,4,6/3,5-Pentahydroxycyclohexanone + NADH + H+ (R01183, EC 1.1.1.18). Catalysed by myo-inositol 2-dehydrogenase / D-chiro-inositol 1-dehydrogenase: PVK74_04645, PVK74_08645.
* 3-Oxopropanoate => Acetyl-CoA. 3-Oxopropanoate + CoA + NAD+ <=> Acetyl-CoA + CO2 + NADH + H+ (R00705, EC 1.2.1.18, 1.2.1.27). Catalysed by malonate-semialdehyde dehydrogenase (acetylating) / methylmalonate-semialdehyde dehydrogenase: PVK74_15640.
* 3-Oxopropanoate => Acetyl-CoA. 3-Oxopropanoate + CoA + NADP+ <=> Acetyl-CoA + CO2 + NADPH + H+ (R00706, EC 1.2.1.18). Catalysed by malonate-semialdehyde dehydrogenase (acetylating) / methylmalonate-semialdehyde dehydrogenase: PVK74_15640.
* Glycerone phosphate => D-Glyceraldehyde 3-phosphate. D-Glyceraldehyde 3-phosphate <=> Glycerone phosphate (R01015, EC 5.3.1.1). Catalysed by triosephosphate isomerase (TIM): tpiA (PVK74_11750).
* 1D-myo-Inositol 3-phosphate => 1-Phosphatidyl-1D-myo-inositol 3-phosphate. 1D-myo-Inositol 3-phosphate + CDP-diacylglycerol <=> 1-Phosphatidyl-1D-myo-inositol 3-phosphate + CMP (R13328, EC 2.7.8.-). Catalysed by phosphatidylinositol phosphate synthase: PVK74_02085.
* myo-Inositol 4-phosphate => myo-Inositol. myo-Inositol 4-phosphate + H2O <=> myo-Inositol + Orthophosphate (R01186, EC 3.1.3.25). Catalysed by myo-inositol-1(or 4)-monophosphatase: PVK74_07125, PVK74_08640, PVK74_12735, PVK74_29185.
* D-Glucose 6-phosphate <=> 1D-myo-Inositol 3-phosphate (R07324, EC 5.5.1.4). Catalysed by myo-inositol-1-phosphate synthase: PVK74_08595, PVK74_14190, PVK74_20925.
* 1D-chiro-Inositol <=> 1-Keto-D-chiro-inositol. 1D-chiro-Inositol + NAD+ <=> 1-Keto-D-chiro-inositol + NADH + H+ (R09951, EC 1.1.1.369). Catalysed by myo-inositol 2-dehydrogenase / D-chiro-inositol 1-dehydrogenase: PVK74_04645, PVK74_08645.
